Organism: Candidatus Enterovibrio escicola. Proteins placed by automatic annotation (unreviewed entries).

Member: glucose-6-phosphate isomerase (EC 5.3.1.9). Genes: pgi (BTN49_0871, A0A2A5T6R2)
  alpha-D-glucose 6-phosphate = beta-D-fructose 6-phosphate [RHEA:11816]
Member: triose-phosphate isomerase (EC 5.3.1.1). Genes: tpiA (BTN49_1129, A0A2A5T4Q3)
  D-glyceraldehyde 3-phosphate = dihydroxyacetone phosphate [RHEA:18585]
Member: phosphoenolpyruvate carboxykinase (ATP) (EC 4.1.1.49). Genes: pckA (BTN49_3286, A0A2A5SYX5)
  oxaloacetate + ATP = phosphoenolpyruvate + ADP + CO2 [RHEA:18617]

Pathway: gluconeogenesis (carbohydrate biosynthesis) in Candidatus Enterovibrio escicola.
